# Shigellosis - Enterobacter ludwigii EcWSU1
KEGG pathway eec05131
Organism: Enterobacter ludwigii EcWSU1 (Prokaryotes > Bacteria > Enterobacteria > Enterobacter)
The steps and any description are KEGG's general ones. This genome's genes are matched to them by orthology.
Class: Human Diseases > Infectious disease: bacterial

Shigellosis, or bacillary dysentery, is an intestinal infection caused by Shigella, a genus of enterobacteria. Shigella are potential food-borne pathogens that are capable of colonizing the intestinal epithelium by exploiting epithelial-cell functions and circumventing the host innate immune response. During basolateral entry into the host-cell cytoplasm, Shigella deliver a subset of effectors into the host cells through the type III secretion system. The effectors induce membrane ruffling through the stimulation of the Rac1-WAVE-Arp2/3 pathway, enabling bacterial entry into the epithelial cells. During multiplication within the cells, Shigella secrete another subset of effectors. VirG induces actin polymerization at one pole of the bacteria, allowing the bacteria to spread intracellularly and to infect adjacent cells. OspF, OspG and IpaH(9.8) downregulate the production of proinflammatory cytokines such as IL-8, helping bacteria circumvent the innate immune response.

Genes:
- fliC (EcWSU1_02870): Flagellin [K02406]
- mrkA (EcWSU1_00877): Fimbrial subunit type 3 [K07345]
- sfmA (EcWSU1_01043): Fimbrial subunit type 1 [K07345]
- lpfA (EcWSU1_01348): Long polar fimbria protein A [K07345]
- sfaG (EcWSU1_01847): S-fimbrial protein subunit SfaG [K07345]
